Glycosaminoglycan degradation - Candida orthopsilosis
KEGG pathway cot00531
Organism: Candida orthopsilosis (Eukaryotes > Fungi > Ascomycetes > Pichiomycetes)
The steps and any description are KEGG's general ones. This genome's genes are matched to them by orthology.
Class: Metabolism > Glycan biosynthesis and metabolism

Reactions
* (Gal)1 (GlcNAc)2 (S)1 => (Gal)1 (GlcNAc)1 (S)1. G13074 + H2O <=> G01391 + N-Acetyl-D-glucosamine (R07809, EC 3.2.1.52). Catalysed by hexosaminidase: CORT_0E06530.
* (Gal)1 (GlcNAc)2 (S)2 => (Gal)1 (GlcNAc)1 (S)1. G13073 + H2O <=> G01391 + N-Acetyl-D-glucosamine 6-sulfate (R07810, EC 3.2.1.52). Catalysed by hexosaminidase: CORT_0E06530.
* (GlcA)1 (GlcNAc)2 <=> (GlcA)1 (GlcNAc)1. G00711 + H2O <=> G10008 + N-Acetyl-D-glucosamine (R10831, EC 3.2.1.52). Catalysed by beta-N-acetylhexosaminidase: CORT_0A00620.
